Organism: Pogonomyrmex barbatus. Proteins placed by automatic annotation (unreviewed entries).

Member. Genes: LOC105429305 (A0A6I9WDQ3)
  sphinganine + octadecanoyl-CoA = N-(octadecanoyl)-sphinganine + CoA + H(+) [RHEA:36547]
Member. Genes: LOC105424124 (A0A6I9W263)
  UDP-alpha-D-xylose + an N-acylsphing-4-enine = a beta-D-xylosyl-(1<->1')-N-acylsphing-4-enine + UDP + H(+) [RHEA:70243]
  N-(9Z-octadecenoyl)-sphing-4-enine + UDP-alpha-D-xylose = beta-D-xylosyl-(1<->1')-N-(9Z-octadecenoyl)-sphing-4-enine + UDP + H(+) [RHEA:70247]

Pathway: sphingolipid metabolism (lipid metabolism) in Pogonomyrmex barbatus.
